Siroheme biosynthesis in Amycolatopsis panacis

Class: Porphyrin-containing compound metabolism. Proteins placed by automatic annotation (unreviewed entries).

Sub-pathway: sirohydrochlorin from precorrin-2
Step 1 of 1: precorrin-2 dehydrogenase (EC 1.3.1.76). Genes: cobA (D5S19_24695, A0A419HUM7)
  precorrin-2 + NAD(+) = sirohydrochlorin + NADH + 2 H(+) [RHEA:15613]
